# Teichoic acid biosynthesis - Microbacter sp. GSS18
KEGG pathway mica00552
Organism: Microbacter sp. GSS18 (Prokaryotes > Bacteria > Bacteroidota > Microbacter)
Projected from a reference pathway through KEGG orthologs, so not all of it need apply to this organism.
Class: Metabolism > Glycan biosynthesis and metabolism

Reactions
- di-trans,poly-cis-Undecaprenyl diphosphate => di-trans,poly-cis-Undecaprenyl phosphate. di-trans,poly-cis-Undecaprenyl diphosphate + H2O <=> di-trans,poly-cis-Undecaprenyl phosphate + Orthophosphate (R05627, EC 3.6.1.27). Catalysed by undecaprenyl-diphosphatase: P0L94_05530.
- UDP-N-acetyl-D-glucosamine + di-trans,poly-cis-Undecaprenyl phosphate => N-Acetyl-alpha-D-glucosaminyl-diphospho-ditrans,octacis-undecaprenol. UDP-N-acetyl-D-glucosamine + di-trans,poly-cis-Undecaprenyl phosphate <=> N-Acetyl-alpha-D-glucosaminyl-diphospho-ditrans,octacis-undecaprenol + UMP (R12859, EC 2.7.8.33). Catalysed by UDP-GlcNAc:undecaprenyl-phosphate/decaprenyl-phosphate GlcNAc-1-phosphate transferase: P0L94_07740.
- CDP-glycerol + 4-O-[(2R)-1-Glycerophospho]-N-acetyl-beta-D-mannosaminyl-(1->4)-N-acetyl-alpha-D-glucosaminyl-diphospho-ditrans,octacis-undecaprenol => PolyGroP-WTA. n CDP-glycerol + 4-O-[(2R)-1-Glycerophospho]-N-acetyl-beta-D-mannosaminyl-(1->4)-N-acetyl-alpha-D-glucosaminyl-diphospho-ditrans,octacis-undecaprenol <=> n CMP + PolyGroP-WTA (R12861, EC 2.7.8.12). Catalysed by CDP-glycerol glycerophosphotransferase: P0L94_03150.
